C5-Branched dibasic acid metabolism in Frankia symbiont subsp. Datisca glomerata
Subsystem of Path2Models BMID000000141038, a genome-scale metabolic model of Frankia symbiont subsp. Datisca glomerata. It holds 7 reactions and 10 genes.
The model assigns no subsystems; reactions are grouped by the KEGG pathway of their KEGG reaction, so a group may be only a fragment of its pathway. Arrows are two-way because the pipeline did not curate directions.

1. R03898 (MNXR15483_i), EC 4.2.1.35
   H2O + citraconate(2-) ⇌ D-erythro-3-methylmalate(2-)  (intracellular)
   Genes: FsymDg_3706 or FsymDg_3707

2. (2R,3S)-3-methylmalate:NAD+ oxidoreductase (MNXR14719_i), EC 1.1.1.85, 1.1.1.n5
   NADH(2-) + CO(2) + 2-oxobutanoate ⇌ D-erythro-3-methylmalate(2-) + NAD(+)  (intracellular)
   Genes: FsymDg_3754

3. (R)-2-Methylmalate hydro-lyase (MNXR7636_i), EC 4.2.1.35
   H2O + citraconate(2-) ⇌ D-citramalate(2-)  (intracellular)
   Genes: FsymDg_3706 or FsymDg_3707

4. pyruvate:pyruvate acetaldehydetransferase (decarboxylating) (MNXR392_i), EC 2.2.1.6, 4.1.3.18
   H(+) + 2 pyruvate ⇌ CO(2) + 2-acetyllactate  (intracellular)
   Genes: FsymDg_3761 or FsymDg_3762 or MetaCyc_GHLT_3791_MONOMER or MetaCyc_GHLT_3792_MONOMER

5. Itaconate:CoA ligase (ADP-forming) (MNXR3139_i), EC 6.2.1.5
   CoA + itaconate(2-) + ATP ⇌ itaconyl-CoA(5-) + ADP + phosphate  (intracellular)
   Genes: FsymDg_3893 or FsymDg_3894

6. L-erythro-3-Methylmalyl-CoA glyoxylate-lyase (propanoyl-CoA-forming) (MNXR14704_i), EC 4.1.3.24
   glyoxylate + propionyl-CoA(4-) ⇌ (2R,3S)-β-methylmalyl-CoA  (intracellular)
   Genes: FsymDg_0509

7. (3S)-citramalyl-CoA pyruvate-lyase (acetyl-CoA-forming) (MNXR1173_i), EC 4.1.3.22, 4.1.3.24, 4.1.3.25
   acetyl-CoA(4-) + pyruvate ⇌ (3S)-citramalyl-CoA(5-)  (intracellular)
   Genes: FsymDg_0509

Genes: FsymDg_3706, FsymDg_3707, FsymDg_3754, FsymDg_3761, FsymDg_3762, MetaCyc_GHLT_3791_MONOMER, MetaCyc_GHLT_3792_MONOMER, FsymDg_3893, FsymDg_3894, FsymDg_0509